Propanoate metabolism in Collinsella aerofaciens ERR2230156
Subsystem of AGORA2 Collinsella aerofaciens ERR2230156, a genome-scale metabolic model of Collinsella aerofaciens ERR2230156, version 2.01. It holds 3 reactions and 5 genes.

reaction | equation | compartment | EC | gene rule | PMID
OBTFL: 2-Oxobutanoate formate lyase | 2-Oxobutanoate + Coenzyme A -> Formate + Propanoyl-CoA | cytosol | 2.3.1.54 | ERR2230156.contigs.RAST.CDS.1192 or ERR2230156.contigs.RAST.CDS.1191 | -
PTA2: Phosphate acetyltransferase | hydrogenphosphate + Propanoyl-CoA -> Coenzyme A + Propanoyl phosphate | cytosol | 2.3.1.8 | ERR2230156.contigs.RAST.CDS.439 | -
PPAKr: Propionate kinase | ADP + Propanoyl phosphate <-> ATP + Propionate | cytosol | 2.7.2.1 | ERR2230156.contigs.RAST.CDS.440 or ERR2230156.contigs.RAST.CDS.441 | -